Peptidoglycan biosynthesis in Cryobacterium psychrotolerans

Class: Cell wall biogenesis. Proteins placed by automatic annotation (unreviewed entries).

Member: D-alanine--D-alanine ligase (EC 6.3.2.4). Genes: ddl (SAMN05216282_105160, A0A1G9BEX5), ddl (SAMN05216282_11052, A0A1G9DVA5)
  2 D-alanine + ATP = D-alanyl-D-alanine + ADP + phosphate + H(+) [RHEA:11224]
Member: UDP-N-acetylmuramate dehydrogenase (EC 1.3.1.98). Genes: murB (SAMN05216282_108122, A0A1G9D962)
  UDP-N-acetyl-alpha-D-muramate + NADP(+) = UDP-N-acetyl-3-O-(1-carboxyvinyl)-alpha-D-glucosamine + NADPH + H(+) [RHEA:12248]
Member: glutamate racemase (EC 5.1.1.3). Genes: murI (SAMN05216282_11453, A0A1G9F2T2)
  L-glutamate = D-glutamate [RHEA:12813]
Member: UDP-N-acetylmuramoyl-L-alanine--D-glutamate ligase (EC 6.3.2.9). Genes: murD (SAMN05216282_102220, A0A1G8YPZ0)
  UDP-N-acetyl-alpha-D-muramoyl-L-alanine + D-glutamate + ATP = UDP-N-acetyl-alpha-D-muramoyl-L-alanyl-D-glutamate + ADP + phosphate + H(+) [RHEA:16429]
Member: UDP-N-acetylglucosamine 1-carboxyvinyltransferase (EC 2.5.1.7). Genes: murA (SAMN05216282_11055, A0A1G9DVJ3)
  phosphoenolpyruvate + UDP-N-acetyl-alpha-D-glucosamine = UDP-N-acetyl-3-O-(1-carboxyvinyl)-alpha-D-glucosamine + phosphate [RHEA:18681]
Member: UDP-N-acetylmuramate--L-alanine ligase (EC 6.3.2.8). Genes: murC (SAMN05216282_102223, A0A1G8YN35)
  UDP-N-acetyl-alpha-D-muramate + L-alanine + ATP = UDP-N-acetyl-alpha-D-muramoyl-L-alanine + ADP + phosphate + H(+) [RHEA:23372]
Member: UDP-N-acetylmuramoyl-tripeptide--D-alanyl-D-alanine ligase (EC 6.3.2.10). Genes: murF (SAMN05216282_102218, A0A1G8YPY3)
  D-alanyl-D-alanine + UDP-N-acetyl-alpha-D-muramoyl-L-alanyl-gamma-D-glutamyl-meso-2,6-diaminopimelate + ATP = UDP-N-acetyl-alpha-D-muramoyl-L-alanyl-gamma-D-glutamyl-meso-2,6-diaminopimeloyl-D-alanyl-D-alanine + ADP + phosphate + H(+) [RHEA:28374]
Member: phospho-N-acetylmuramoyl-pentapeptide-transferase (EC 2.7.8.13). Genes: mraY (SAMN05216282_102219, A0A1G8YMP6), mraY (SAMN05216282_105131, A0A1G9BDY8)
  UDP-N-acetyl-alpha-D-muramoyl-L-alanyl-gamma-D-glutamyl-meso-2,6-diaminopimeloyl-D-alanyl-D-alanine + di-trans,octa-cis-undecaprenyl phosphate = di-trans,octa-cis-undecaprenyl diphospho-N-acetyl-alpha-D-muramoyl-L-alanyl-D-glutamyl-meso-2,6-diaminopimeloyl-D-alanyl-D-alanine + UMP [RHEA:28386]
Member: undecaprenyldiphospho-muramoylpentapeptide beta-N-acetylglucosaminyltransferase (EC 2.4.1.227). Genes: murG (SAMN05216282_102222, A0A1G8YN04)
  di-trans,octa-cis-undecaprenyl diphospho-N-acetyl-alpha-D-muramoyl-L-alanyl-D-glutamyl-meso-2,6-diaminopimeloyl-D-alanyl-D-alanine + UDP-N-acetyl-alpha-D-glucosamine = di-trans,octa-cis-undecaprenyl diphospho-[N-acetyl-alpha-D-glucosaminyl-(1->4)]-N-acetyl-alpha-D-muramoyl-L-alanyl-D-glutamyl-meso-2,6-diaminopimeloyl-D-alanyl-D-alanine + UDP + H(+) [RHEA:31227]
Member: lipid II isoglutaminyl synthase (glutamine-hydrolyzing) (EC 6.3.5.13); glutaminase (EC 3.5.1.2). Genes: gatD (SAMN05216282_10369, A0A1G8ZF20)
  beta-D-GlcNAc-(1->4)-Mur2Ac(oyl-L-Ala-gamma-D-Glu-L-Lys-D-Ala-D-Ala)-di-trans,octa-cis-undecaprenyl diphosphate + L-glutamine + ATP + H2O = beta-D-GlcNAc-(1->4)-Mur2Ac(oyl-L-Ala-D-isoglutaminyl-L-Lys-D-Ala-D-Ala)-di-trans,octa-cis-undecaprenyl diphosphate + L-glutamate + ADP + phosphate + H(+) [RHEA:57928]
  L-glutamine + H2O = L-glutamate + NH4(+) [RHEA:15889]
Other members. Genes: murE (SAMN05216282_102217, A0A1G8YML3)
